biotin-carboxyl carrier protein assembly

Organism: Zea mays HP301
Source: MaizeGDB_E2P2_HP301 E2P2 pathway table (computationally predicted pathway/genome database)

Steps:
1. a [biotin carboxyl-carrier protein]-L-lysine + biotin + ATP => diphosphate + AMP + a [biotin carboxyl-carrier protein]-N6-biotinyl-L-lysine + H+ (EC 6.3.4.15; BIOTINLIG-RXN)
   enzyme: biotin--[biotin carboxyl-carrier protein] ligase, encoded by Zm00027ab236830
2. 2 [biotin carboxyl-carrier protein]-N6-biotinyl-L-lysine => a [biotin carboxyl-carrier-protein dimer]-N6-biotinyl-L-lysine (RXN-7101; spontaneous)
3. a [biotin carboxyl-carrier-protein dimer]-N6-biotinyl-L-lysine + hydrogen carbonate + ATP => phosphate + a [carboxyl-carrier protein dimer]-N6-carboxybiotinyl-L-lysine + ADP + H+ (EC 6.3.4.14; BIOTIN-CARBOXYL-RXN)
   enzyme: biotin carboxylase, encoded by Zm00027ab005290, Zm00027ab065330, Zm00027ab086930, Zm00027ab228000, Zm00027ab426040
   follows step 4
4. acetyl-CoA + a [carboxyl-carrier protein dimer]-N6-carboxybiotinyl-L-lysine => malonyl-CoA + a [biotin carboxyl-carrier-protein dimer]-N6-biotinyl-L-lysine (EC 2.1.3.15; RXN0-5055)
   no enzyme is linked to this step in the database

Genes (6): Zm00027ab236830, Zm00027ab005290, Zm00027ab065330, Zm00027ab086930, Zm00027ab228000, Zm00027ab426040

Identifier: PWY0-1264
Synonyms: BCCP assembly; [biotin-carboxyl carrier protein]
Pathway class: Generation of Precursor Metabolites and Energy
Linked pathways: acetyl-CoA -> pyruvate decarboxylation to acetyl CoA; malonyl-CoA -> fatty acid biosynthesis initiation I
Evidence in the reference record: experimental

Summary (from the reference record of this pathway):
General Background Biotin-dependent carboxylases constitute a group of enzymes with many common features in structure and mechanism. These enzymes have been identified in prokaryotic and eukaryotic organisms. Some members of this family include acetyl-CoA carboxylase, propionyl-CoA carboxylase, pyruvate decarboxylase and the Propionibacterium freudenreichii transcarboxylase [PMID 8366018]. These enzymes are involved in various metabolic reactions such as lipogenesis, gluconeogenesis, and amino acid metabolism. Another group of bioin-dependent enzymes are the decarboxylases mediating sodium transport [PMID 2896195] (for an example, see biotin-dependent malonate decarboxylase from Malonomonas rubra). The different biotin-dependent enzymes have different architectures in different organisms. For example, eukaryotic acetyl-CoA carboxylases contain three functional modules in one large polypeptide (biotin carboxylase/biotin-carboxyl-carrier protein/carboxyltransferase), eukaryotic propionyl-CoA-carboxylases and bifunctional acetyl/propionyl-CoA carboxylases of Mycobacteria are composed of a coupled biotin carboxylase/biotin-carboxyl-carrier protein polypeptide and separate carboxyltransferase proteins, while all the subunits of Escherichia coli acetyl-CoA carboxylase exist as single proteins [PMID 8102604, 7909542, 8772169]. About This Pathway The enzyme acetyl-CoA carboxylase is one of the key enzymes in the biosynthesis of fatty acids (see superpathway of fatty acid biosynthesis initiation (E. coli)). The Escherichia coli K-12 enzyme complex is composed of two catalytic units and one carrier protein, encoded by four different genes. The catalytic units are biotin carboxylase (BC), a homodimer encoded by the accC gene, and acetyl-CoA carboxylase (ACCT), an α2β2 tetramer, encoded by the accA and accD genes. The carrier protein is the biotin carboxyl carrier protein (BCCP), a homodimer encoded by the accB gene. The BCCP monomer is biotinylated by the enzyme biotin-[acetyl-CoA-carboxylase] ligase. Following dimerization of the biotinylated monomers, biotin carboxylase (BC) catalyzes the addition of CO2 to the carrier protein dimer, forming a carboxylated-biotinylated [BCCP dimer] (carboxy-BCCP). a carboxylated-biotinylated [BCCP dimer] in turn is the substrate for ACCT, which transfers the carboxy group to acetyl-CoA, resulting in the formation of malonyl-CoA and the regeneration of biotin carboxyl carrier protein (dimer). Both biotinylation and carboxylation of the carrier protein require ATP, while the last step, transfer of the carboxy group to acetyl-CoA, does not [PMID 15749055]. The pathway has been summarized by the EC reaction 6.4.1.2, as follows: ATP + acetyl-CoA + hydrogencarbonate → malonyl-CoA + ADP + phosphate + H+
